# Pax8
Organism: Mus musculus (translated from human by orthology)
Evidence: text mining, prediction, high-throughput screens or automatic expansion of pathway diagrams; not curated as such by hand
Identifier: Q00288
Protein name: Paired box protein Pax-8

Text-mined or predicted regulation:
Pax8 (Paired box protein Pax-8) induces transcription of Pax8 [ExTRI; PMID 14623893, 15604103, 20470391, 21602887, 8813721]
Foxi1 (Forkhead box protein I1) induces transcription of Pax8 [ExTRI, GEREDB; PMID 12538519, 15188428, 15459102, 15604103]
Dlx3 (Homeobox protein DLX-3) induces transcription of Pax8 [GEREDB; PMID 15459102]
Esr1 (Estrogen receptor) regulates transcription of Pax8 [HTRIdb, PAZAR, DoRothEA confidence D; PMID 18414489]
Hnf1b (Hepatocyte nuclear factor 1-beta) induces transcription of Pax8 [ExTRI; PMID 21281489]
Lhx1 (LIM/homeobox protein Lhx1) induces transcription of Pax8 [ExTRI; PMID 21281489]
Osr2 (Protein odd-skipped-related 2) induces transcription of Pax8 [ExTRI; PMID 21281489]
Pax2 induces transcription of Pax8 [GEREDB; PMID 17166926]
Pax5 (Paired box protein Pax-5) induces transcription of Pax8 [ExTRI; PMID 8521821]
Transcription factors without a cited paper, each regulates transcription of Pax8: Cebpa, Ctcf, E2f1, Egr1, Ets1, Fos, Foxa1, Gata3, Hnf4a, Spi1, Tfap2c, Tp53, Znf263 [PAZAR, DoRothEA confidence D]; Hnf4g, Klf6, Nr1h2, Prox1, Zc3h8 [ReMap, DoRothEA confidence D]; Nr3c1, Suz12 [ENCODE-proximal]